D-ribose degradation in Amphibalanus amphitrite

Class: Carbohydrate metabolism. Proteins placed by automatic annotation (unreviewed entries).

Sub-pathway: D-ribose 5-phosphate from beta-D-ribopyranose
Step 2 of 2: ribokinase (EC 2.7.1.15). Genes: RBKS (FJT64_001452, A0A6A4UY72)
  D-ribose + ATP = D-ribose 5-phosphate + ADP + H(+) [RHEA:13697]
